Pathway: Base excision repair - Pseudomonas multiresinivorans
KEGG pathway pmui03410
Organism: Pseudomonas multiresinivorans (Prokaryotes > Bacteria > other Gammaproteobacteria > Pseudomonas)
Projected from a reference pathway through KEGG orthologs, so not all of it need apply to this organism.
Class: Genetic Information Processing > Replication and repair

Base excision repair (BER) is the predominant DNA damage repair pathway for the processing of small base lesions, derived from oxidation and alkylation damages. BER is normally defined as DNA repair initiated by lesion-specific DNA glycosylases and completed by either of the two sub-pathways: short-patch BER where only one nucleotide is replaced and long-patch BER where 2-13 nucleotides are replaced. Each sub-pathway of BER relies on the formation of protein complexes that assemble at the site of the DNA lesion and facilitate repair in a coordinated fashion. This process of complex formation appears to provide an increase in specificity and efficiency to the BER pathway, thereby facilitating the maintenance of genome integrity by preventing the accumulation of highly toxic repair intermediates.

Genes:
  nth (G4G71_25555): endonuclease III [K10773; EC 3.2.2.-, 4.2.99.18]
  ung (G4G71_26130): uracil-DNA glycosylase [K03648; EC 3.2.2.27]
  mutY (G4G71_04995): A/G-specific adenine glycosylase [K03575; EC 3.2.2.31]
  G4G71_28900: DNA-3-methyladenine glycosylase [K03652; EC 3.2.2.21]
  mutM (G4G71_00845): bifunctional DNA-formamidopyrimidine glycosylase/DNA-(apurinic or apyrimidinic site) lyase [K10563; EC 3.2.2.23, 4.2.99.18]
  G4G71_22860: DNA-3-methyladenine glycosylase 2 family protein [K01247; EC 3.2.2.21]
  G4G71_02775: DNA-3-methyladenine glycosylase I [K01246; EC 3.2.2.20]
  xth (G4G71_03930): exodeoxyribonuclease III [K01142; EC 3.1.11.2]
  xthA (G4G71_12020): exodeoxyribonuclease III [K01142; EC 3.1.11.2]
  polA (G4G71_01805): DNA polymerase I [K02335; EC 2.7.7.7]
  recJ (G4G71_25240): single-stranded-DNA-specific exonuclease RecJ [K07462; EC 3.1.-.-]
  ligB (G4G71_05395): NAD-dependent DNA ligase LigB [K01972; EC 6.5.1.2]
  ligA (G4G71_19040): NAD-dependent DNA ligase LigA [K01972; EC 6.5.1.2]
